Path2Models BMID000000141455: Purine metabolism
Organism: Apis mellifera
87 reactions and 105 genes.
The model assigns no subsystems; reactions are grouped by the KEGG pathway of their KEGG reaction, so a group may be only a fragment of its pathway. Arrows are two-way because the pipeline did not curate directions.

reaction | equation | compartment | EC | gene rule | PMID
ATP:pyruvate 2-O-phosphotransferase | pyruvate + ATP <-> H(+) + ADP + phosphoenolpyruvate | intracellular | 2.7.1.40 | LOC552007 or awd or nmdyn-D7 or LOC724131 | -
GTP:pyruvate 2-O-phosphotransferase | H(+) + pyruvate + GTP <-> H(+) + GDP(2-) + phosphoenolpyruvate | intracellular | 2.7.1.40 | LOC552007 or awd or nmdyn-D7 or LOC724131 | -
2'-Deoxyguanosine 5'-diphosphate:oxidized-thioredoxin 2'-oxidoreductase | thioredoxin + GDP(2-) <-> thioredoxin disulfide + H2O + dGDP | intracellular | 1.17.4.1 | RnrS or RnrL | -
ATP:dGMP phosphotransferase | dGDP + ADP <-> ATP + dGMP(2-) | intracellular | 2.7.4.12, 2.7.4.8 | LOC552023 | -
2'-Deoxyguanosine 5'-monophosphate phosphohydrolase | H2O + dGMP(2-) <-> 2'-deoxyguanosine + phosphate | intracellular | 3.1.3.2, 3.1.3.31, 3.1.3.5, 3.1.3.6, 3.6.1.11 | LOC410539 or Nt5b or cN-IIIB | -
Deoxyguanosine:orthophosphate ribosyltransferase | guanine + 2-deoxy-alpha-D-ribose 1-phosphate(2-) <-> 2'-deoxyguanosine + phosphate | intracellular | 2.4.2.1, 2.4.2.4 | LOC408299 | -
ATP:deoxyguanosine 5'-phosphotransferase | H(+) + dGMP(2-) + ADP <-> ATP + 2'-deoxyguanosine | intracellular | 2.7.1.113, 2.7.1.74 | LOC410539 or Nt5b or cN-IIIB | -
2'-Deoxyguanosine 5'-triphosphate diphosphohydrolase | H2O + dGTP(3-) <-> H(+) + diphosphate(3-) + dGMP(2-) | intracellular | 3.5.4.25, 3.6.1.-, 3.6.1.19, 3.6.1.23, 3.6.1.55, 3.6.1.56 | LOC726205 | -
5-phosphoribosylamine:diphosphate phospho-alpha-D-ribosyltransferase (glutamate-amidating) | H2O + L-glutamine zwitterion + 5-phosphoribosyl diphosphate <-> diphosphate(3-) + 5-phosphonato-D-ribosylaminium(1-) + L-glutamate | intracellular | 2.4.2.14 | LOC412619 | -
Xanthosine-5'-phosphate:L-glutamine amido-ligase (AMP-forming) | H2O + 5'-xanthylate(2-) + ATP + L-glutamine zwitterion <-> 2 H(+) + diphosphate(3-) + GMP(3-) + AMP + L-glutamate | intracellular | 6.3.4.1, 6.3.5.2 | bur | -
5'-Phosphoribosylformylglycinamide:L-glutamine amido-ligase (ADP-forming) | H2O + ATP + L-glutamine zwitterion + N(2)-formyl-N(1)-(5-phospho-D-ribosyl)glycinamide(2-) <-> H(+) + 2-(Formamido)-N1-(5-prime-phosphoribosyl)acetamidine + ADP + L-glutamate + phosphate | intracellular | 6.3.5.3 | Pfas | -
inosine-5'-phosphate:NADP+ oxidoreductase (aminating) | 2 H(+) + GMP(3-) + NADPH <-> IMP(2-) + NH4(+) + NADP(+) | intracellular | 1.6.6.8, 1.7.1.7 | LOC552316 | -
IMP:L-aspartate ligase (GDP-forming) | H(+) + IMP(2-) + L-aspartate(1-) + GTP <-> 2 H(+) + GDP(2-) + N(6)-(1,2-dicarboxylatoethyl)-AMP(4-) + phosphate | intracellular | 6.3.4.4 | Adss | -
N6-(1,2-dicarboxyethyl)AMP AMP-lyase (fumarate-forming) | AMP + fumarate(2-) <-> N(6)-(1,2-dicarboxylatoethyl)-AMP(4-) | intracellular | 4.3.2.2 | Adsl | -
GDP phosphohydrolase | H2O + GDP(2-) <-> H(+) + GMP(3-) + phosphate | intracellular | 3.6.1.42, 3.6.1.5, 3.6.1.6 | LOC550987 or LOC551373 | -
Xanthosine-5'-phosphate:ammonia ligase (AMP-forming) | 2 H(+) + diphosphate(3-) + GMP(3-) + AMP <-> NH4(+) + 5'-xanthylate(2-) + ATP | intracellular | 6.3.4.1, 6.3.5.2 | bur | -
AMP aminohydrolase | H(+) + AMP + H2O <-> IMP(2-) + NH4(+) | intracellular | 3.5.4.17, 3.5.4.6 | LOC409444 | -
Inosine 5'-monophosphate phosphohydrolase | inosine + phosphate <-> IMP(2-) + H2O | intracellular | 3.1.3.1, 3.1.3.31, 3.1.3.5 | LOC410539 or Nt5b or cN-IIIB | -
IMP:NAD+ oxidoreductase | H(+) + NADH(2-) + 5'-xanthylate(2-) <-> IMP(2-) + H2O + NAD(+) | intracellular | 1.1.1.205 | ras | -
Inosine 5'-triphosphate pyrophosphohydrolase | H2O + ITP(3-) <-> H(+) + diphosphate(3-) + IMP(2-) | intracellular | 3.6.1.-, 3.6.1.19, 3.6.1.8 | LOC726205 | -
IDP phosphohydrolase | H2O + IDP <-> H(+) + IMP(2-) + phosphate | intracellular | 3.1.3.2, 3.1.3.31, 3.6.1.15, 3.6.1.42, 3.6.1.5, 3.6.1.6, 3.6.1.9, 3.6.4.9 | LOC550987 or LOC551373 | -
IMP 1,2-hydrolase (decyclizing) | IMP(2-) + H2O <-> 5-formamido-1-(5-phospho-D-ribosyl)imidazole-4-carboxamide(2-) | intracellular | 2.1.2.3, 3.5.4.10 | LOC412467 | -
10-Formyltetrahydrofolate:5'-phosphoribosyl-5-amino-4-imidazolecarboxamide formyltransferase | 10-formyltetrahydrofolate(2-) + 5-amino-1-(5-phospho-D-ribosyl)imidazole-4-carboxamide(2-) <-> 5-formamido-1-(5-phospho-D-ribosyl)imidazole-4-carboxamide(2-) + (6S)-5,6,7,8-tetrahydrofolate | intracellular | 2.1.2.3 | LOC412467 or pug | -
5-formaminoimidazole-4-carboxamide-1-beta-D-ribofuranosyl 5'-monophosphate synthetase | ATP + 5-amino-1-(5-phospho-D-ribosyl)imidazole-4-carboxamide(2-) + formate <-> 5-formamido-1-(5-phospho-D-ribosyl)imidazole-4-carboxamide(2-) + ADP + phosphate | intracellular | 6.3.4.- | LOC412467 | -
10-Formyltetrahydrofolate:5'-phosphoribosylglycinamide formyltransferase | H(+) + N(2)-formyl-N(1)-(5-phospho-D-ribosyl)glycinamide(2-) + (6S)-5,6,7,8-tetrahydrofolate <-> 10-formyltetrahydrofolate(2-) + N(1)-(5-phospho-D-ribosyl)glycinamide(1-) | intracellular | 2.1.2.2 | LOC412467 or pug | -
ATP diphosphate-lyase (cyclizing; 3',5'-cyclic-AMP-forming) | ATP <-> diphosphate(3-) + 3',5'-cyclic AMP(1-) | intracellular | 4.6.1.1 | LOC100576217 or Ac3 or ACXD or Adcy2 or Ac13E or Adcy8 or LOC726514 | -
adenosine 3',5'-phosphate 5'-nucleotidohydrolase | H2O + 3',5'-cyclic AMP(1-) <-> H(+) + AMP | intracellular | 3.1.4.17, 3.1.4.53 | Pde8 or dnc or LOC412573 or LOC724389 | -
ATP:polynucleotide adenylyltransferase | ATP + A 3'-phosphopolynucleotide <-> diphosphate(3-) + A 3'-phosphopolynucleotide | intracellular | 2.7.7.19, 2.7.7.48, 2.7.7.6 | Polr1F or RpI12 or RpII18 or Atpalpha or Polr3C or Polr3H or Polr1C or RpII15 or Rpb5 or Polr3E or RpII215 or LOC551240 or Rpb11 or RpII140 or RpIIIC53 or RpII33 or Rpb7 or Polr3F or RpIII128 or Rpb10 or RpI1 or LOC725552 or l(2)37Cg or RpI135 or Rpb12 | -
polyribonucleotide:phosphate adenylyltransferase | A 3'-phosphopolynucleotide + phosphate <-> A 3'-phosphopolynucleotide + ADP | intracellular | 2.7.7.8 | PNPase | -
polyribonucleotide:phosphate guanylyltransferase | A 3'-phosphopolynucleotide + phosphate <-> GDP(2-) + A 3'-phosphopolynucleotide | intracellular | 2.7.7.8 | PNPase | -
GTP:RNA guanylyltransferase (DNA-directed) | A 3'-phosphopolynucleotide + GTP <-> diphosphate(3-) + A 3'-phosphopolynucleotide | intracellular | 2.7.7.48, 2.7.7.6 | Polr1F or RpI12 or RpII18 or Atpalpha or Polr3C or Polr3H or Polr1C or RpII15 or Rpb5 or Polr3E or RpII215 or LOC551240 or Rpb11 or RpII140 or RpIIIC53 or RpII33 or Rpb7 or Polr3F or RpIII128 or Rpb10 or RpI1 or LOC725552 or l(2)37Cg or RpI135 or Rpb12 | -
Deoxyadenosine 5'-triphosphate:DNA deoxynucleotidyltransferase (DNA-directed) | diphosphate(3-) + DNA <-> dATP + DNA | intracellular | 2.7.7.7 | LOC100578479 or DNApol-epsilon255 or PolD1 or LOC551739 or DNApol-epsilon58 or DNApol-alpha73 or LOC725330 or DNApol-alpha180 or PolE4 or DNApol-alpha50 or Chrac-14 or LOC727251 or DNApol-gamma35 or DNApol-zeta or tam | -
ATP:dADP phosphotransferase | ATP + dADP <-> dATP + ADP | intracellular | 2.7.4.6 | awd or nmdyn-D7 or LOC724131 or LOC552007 | -
dATP:pyruvate 2-O-phosphotransferase | pyruvate + dATP <-> H(+) + dADP + phosphoenolpyruvate | intracellular | 2.7.1.40 | LOC552007 or awd or nmdyn-D7 or LOC724131 | -
2'-Deoxyadenosine 5'-diphosphate:oxidized-thioredoxin 2'-oxidoreductase | thioredoxin + ADP <-> thioredoxin disulfide + H2O + dADP | intracellular | 1.17.4.1 | RnrS or RnrL | -
ATP:dAMP phosphotransferase | dADP + ADP <-> ATP + dAMP | intracellular | 2.7.4.11, 2.7.4.3 | Ak1 or Ak2 or Ak3 | -
2'-Deoxyadenosine 5'-monophosphate phosphohydrolase | H2O + dAMP <-> 2'-deoxyadenosine + phosphate | intracellular | 3.1.3.5 | LOC410539 or Nt5b or cN-IIIB | -
Deoxyadenosine aminohydrolase | H(+) + H2O + 2'-deoxyadenosine <-> NH4(+) + 2'-deoxyinosine | intracellular | 3.5.4.17, 3.5.4.4 | Ada | -
Deoxyinosine:orthophosphate ribosyltransferase | hypoxanthine + 2-deoxy-alpha-D-ribose 1-phosphate(2-) <-> phosphate + 2'-deoxyinosine | intracellular | 2.4.2.1, 2.4.2.4 | LOC408299 | -
Adenosine aminohydrolase | H(+) + H2O + adenosine <-> NH4(+) + inosine | intracellular | 3.5.4.4 | Ada | -
inosine:phosphate alpha-D-ribosyltransferase | hypoxanthine + alpha-D-ribose 1-phosphate(2-) <-> inosine + phosphate | intracellular | 2.4.2.1, 2.4.2.15, 2.4.2.44 | LOC408299 | -
Guanine aminohydrolase | H(+) + H2O + guanine <-> NH4(+) + 9H-xanthine | intracellular | 3.5.4.3 | DhpD | -
Xanthine:oxygen oxidoreductase | hydrogen peroxide + 7,9-dihydro-1H-purine-2,6,8(3H)-trione <-> 9H-xanthine + H2O + dioxygen | intracellular | 1.17.3.2 | ry | -
Hypoxanthine:oxygen oxidoreductase | H2O + hypoxanthine + dioxygen <-> 9H-xanthine + hydrogen peroxide | intracellular | 1.17.1.4, 1.17.3.2, 1.2.3.11 | ry | -
Xanthosine:orthophosphate ribosyltransferase | 9H-xanthine + alpha-D-ribose 1-phosphate(2-) <-> xanthosine + phosphate | intracellular | 2.4.2.-, 2.4.2.1 | LOC408299 | -
Xanthosine 5'-phosphate phosphohydrolase | H2O + 5'-xanthylate(2-) <-> xanthosine + phosphate | intracellular | 3.1.3.5 | LOC410539 or Nt5b or cN-IIIB | -
hypoxanthine:NAD+ oxidoreductase | H2O + hypoxanthine + NAD(+) <-> H(+) + NADH(2-) + 9H-xanthine | intracellular | 1.1.1.204, 1.17.1.4 | ry | -
xanthine:NAD+ oxidoreductase | H(+) + NADH(2-) + 7,9-dihydro-1H-purine-2,6,8(3H)-trione <-> 9H-xanthine + H2O + NAD(+) | intracellular | 1.1.1.204, 1.17.1.4 | ry | -
Deoxyadenosine:orthophosphate ribosyltransferase | adenine + 2-deoxy-alpha-D-ribose 1-phosphate(2-) <-> 2'-deoxyadenosine + phosphate | intracellular | 2.4.2.1, 2.4.2.4 | LOC408299 | -
ATP:deoxyadenosine 5'-phosphotransferase | H(+) + dAMP + ADP <-> ATP + 2'-deoxyadenosine | intracellular | 2.7.1.74, 2.7.1.76 | LOC410539 or Nt5b or cN-IIIB | -
dGTP:pyruvate 2-O-phosphotransferase | pyruvate + dGTP(3-) <-> H(+) + dGDP + phosphoenolpyruvate | intracellular | 2.7.1.40 | LOC552007 or awd or nmdyn-D7 or LOC724131 | -
ATP:dGDP phosphotransferase | H(+) + ATP + dGDP <-> dGTP(3-) + ADP | intracellular | 2.7.4.6 | awd or nmdyn-D7 or LOC724131 or LOC552007 | -
Deoxyguanosine 5'-triphosphate:DNA deoxynucleotidyltransferase (DNA-directed) | diphosphate(3-) + DNA <-> dGTP(3-) + DNA | intracellular | 2.7.7.7 | LOC100578479 or DNApol-epsilon255 or PolD1 or LOC551739 or DNApol-epsilon58 or DNApol-alpha73 or LOC725330 or DNApol-alpha180 or PolE4 or DNApol-alpha50 or Chrac-14 or LOC727251 or DNApol-gamma35 or DNApol-zeta or tam | -
AMP:diphosphate phospho-D-ribosyltransferase | adenine + 5-phosphoribosyl diphosphate <-> diphosphate(3-) + AMP | intracellular | 2.4.2.7, 2.4.2.8 | Aprt | -
guanosine-3',5'-bis(diphosphate) 3'-diphosphohydrolase | H(+) + guanosine 3',5'-bis(diphosphate) + H2O <-> diphosphate(3-) + GDP(2-) | intracellular | 3.1.7.2 | Mesh1 | -
ATP:GMP phosphotransferase | H(+) + GMP(3-) + ATP <-> GDP(2-) + ADP | intracellular | 2.7.4.8 | LOC552023 | -
ATP:GDP phosphotransferase | H(+) + GTP + ADP <-> ATP + GDP(2-) | intracellular | 2.7.4.6, 2.7.4.8 | awd or nmdyn-D7 or LOC724131 or LOC552007 | -
GTP diphosphate-lyase (cyclizing; 3',5'-cyclic-GMP-forming) | diphosphate(3-) + 3',5'-cyclic GMP(1-) <-> GTP | intracellular | 4.6.1.1, 4.6.1.2 | Gycalpha99B or Gycbeta100B or LOC724571 or LOC726069 or LOC100576217 or Ac3 or ACXD or Adcy2 or Ac13E or Adcy8 or LOC726514 | -
ATP:sulfate adenylyltransferase | H(+) + ATP + sulfate <-> diphosphate(3-) + adenosine 5'-phosphosulfate | intracellular | 2.7.7.4 | Papss or LOC413048 | -
ATP:adenylylsulfate 3'-phosphotransferase | H(+) + 3'-phosphoadenosine-5'-phosphosulfate + ADP <-> adenosine 5'-phosphosulfate + ATP | intracellular | 2.7.1.25 | Papss or LOC413048 or LOC411106 or LOC726824 | -
GTP diphosphohydrolase (diphosphate-forming) | H2O + GTP <-> H(+) + diphosphate(3-) + GMP(3-) | intracellular | 3.5.4.25, 3.6.1.19, 3.6.1.55, 3.6.1.8, 3.6.1.9 | LOC726205 | -
Guanosine 5'-monophosphate phosphohydrolase | guanosine + phosphate <-> GMP(3-) + H2O | intracellular | 3.1.3.1, 3.1.3.2, 3.1.3.25, 3.1.3.31, 3.1.3.5, 3.1.3.6, 3.6.1.11 | LOC410539 or Nt5b or cN-IIIB | -
Guanosine 3',5'-cyclic phosphate 5'-nucleotidohydrolase | H2O + 3',5'-cyclic GMP(1-) <-> H(+) + GMP(3-) | intracellular | 3.1.4.17, 3.1.4.35 | Pde8 or LOC410379 or PrBP or LOC410630 or dnc or LOC412573 or LOC724389 | -
P1,P4-bis(5'-guanosyl)-tetraphosphate guanylylhydrolase | 2 H(+) + GMP(3-) + GTP <-> P(1),P(4)-bis(5'-guanosyl) tetraphosphate(4-) + H2O | intracellular | 3.6.1.17 | Apf | -
GMP:diphosphate 5-phospho-alpha-D-ribosyltransferase | guanine + 5-phosphoribosyl diphosphate <-> diphosphate(3-) + GMP(3-) | intracellular | 2.4.2.22, 2.4.2.7, 2.4.2.8 | Aprt | -
XTP pyrophosphohydrolase | H(+) + diphosphate(3-) + 5'-xanthylate(2-) <-> XTP(3-) + H2O | intracellular | 3.6.1.-, 3.6.1.19 | LOC726205 | -
P1,P4-Bis(5'-nucleosyl)-tetraphosphate nucleotidohydrolase | H2O + XppppX <-> H(+) + XTP(3-) + 5'-xanthylate(2-) | intracellular | 3.6.1.17 | Apf | -
2'-Deoxyinosine-5'-triphosphate pyrophosphohydrolase | dITP + H2O <-> H(+) + diphosphate(3-) + dIMP | intracellular | 3.6.1.-, 3.6.1.19 | LOC726205 | -
1-(5'-Phosphoribosyl)-5-amino-4-imidazolecarboxamide:pyrophosphate phosphoribosyltransferase | 5-phosphoribosyl diphosphate + 5-amino-4-imidazolecarboxyamide <-> diphosphate(3-) + 5-amino-1-(5-phospho-D-ribosyl)imidazole-4-carboxamide(2-) | intracellular | 2.4.2.7 | Aprt | -
1-(5'-Phosphoribosyl)-5-amino-4-(N-succinocarboxamide)-imidazole AMP-lyase | (2S)-2-[5-amino-1-(5-O-phosphonato-beta-D-ribosyl)imidazole-4-carboxamido]succinate <-> 5-amino-1-(5-phospho-D-ribosyl)imidazole-4-carboxamide(2-) + fumarate(2-) | intracellular | 4.3.2.2 | Adsl | -
ATP:D-ribose-5-phosphate diphosphotransferase | H(+) + AMP + 5-phosphoribosyl diphosphate <-> ATP + D-ribose 5-phosphate | intracellular | 2.7.6.1 | Prps | -
D-Ribose 1,5-phosphomutase | alpha-D-ribose 1-phosphate(2-) <-> D-ribose 5-phosphate | intracellular | 5.4.2.2, 5.4.2.7 | Pgm2a or Pgm1 | -
ADP-ribose ribophosphohydrolase | H2O + ADP-D-ribose <-> 2 H(+) + AMP + D-ribose 5-phosphate | intracellular | 3.6.1.-, 3.6.1.13, 3.6.1.21, 3.6.1.53 | LOC727534 | -
1-(5-Phosphoribosyl)-5-amino-4-carboxyimidazole:L-aspartate ligase (ADP-forming) | H(+) + (2S)-2-[5-amino-1-(5-O-phosphonato-beta-D-ribosyl)imidazole-4-carboxamido]succinate + ADP + phosphate <-> ATP + L-aspartate(1-) + 5-amino-1-(5-phosphonato-D-ribosyl)imidazole-4-carboxylate | intracellular | 6.3.2.6 | Paics | -
1-(5-phospho-D-ribosyl)-5-amino-4-imidazolecarboxylate carboxy-lyase | 2 H(+) + 5-amino-1-(5-phosphonato-D-ribosyl)imidazole-4-carboxylate <-> CO(2) + 5-amino-1-(5-phosphonato-D-ribosyl)imidazol-3-ium | intracellular | 4.1.1.21 | Paics | -
ATP:ADP phosphatransferase | ATP + ADP <-> ATP + ADP | intracellular | 2.4.2.12, 2.7.4.6, 3.6.4.10 | awd or nmdyn-D7 or LOC724131 or LOC552007 | -
ATP:AMP phosphotransferase | AMP + ATP <-> 2 ADP | intracellular | 2.7.4.3 | Ak1 or Ak2 or Ak3 | -
ATP:adenosine 5'-phosphotransferase | H(+) + AMP + ADP <-> adenosine + ATP | intracellular | 2.7.1.20, 2.7.1.74 | Adk2 or LOC551856 or LOC410539 or Nt5b or cN-IIIB | -
Adenosine 5'-monophosphate phosphohydrolase | adenosine + phosphate <-> AMP + H2O | intracellular | 3.1.3.1, 3.1.3.2, 3.1.3.31, 3.1.3.5, 3.1.3.6, 3.6.1.11, 3.6.1.5, 3.6.1.9 | LOC410539 or Nt5b or cN-IIIB or Adk2 or LOC551856 | -
Adenosine:phosphate alpha-D-ribosyltransferase | adenosine + phosphate <-> adenine + alpha-D-ribose 1-phosphate(2-) | intracellular | 2.4.2.1, 2.4.2.28 | LOC408299 | -
Adenosine ribohydrolase | H2O + adenosine <-> adenine + beta-D-ribose | intracellular | 3.2.2.1, 3.2.2.7, 3.2.2.8 | LOC408299 | -
guanosine:phosphate alpha-D-ribosyltransferase | guanine + alpha-D-ribose 1-phosphate(2-) <-> guanosine + phosphate | intracellular | 2.4.2.1, 2.4.2.15 | LOC408299 | -
ATP:IDP phosphotransferase | H(+) + ATP + IDP <-> ITP(3-) + ADP | intracellular | 2.7.4.6 | awd or nmdyn-D7 or LOC724131 | -
guanosine 3'-diphosphate 5'-triphosphate 5'-phosphohydrolase | 2 H(+) + guanosine 3',5'-bis(diphosphate) + phosphate <-> H(+) + guanosine 3'-diphosphate 5'-triphosphate + H2O | intracellular | 3.6.1.11, 3.6.1.40 | 100577741 | -
P1,P4-bis(5'-adenosyl)-tetraphosphate adenylohydrolase | 2 H(+) + AMP + ATP <-> P(1),P(4)-bis(5'-adenosyl) tetraphosphate(4-) + H2O | intracellular | 3.6.1.17, 3.6.1.61 | Apf | -
ATP:dIDP phosphotransferase | dIDP + ATP <-> dITP + ADP | intracellular | 2.7.4.6 | awd or nmdyn-D7 or LOC724131 | -
ATP phosphohydrolase | H2O + ATP <-> H(+) + ADP + phosphate | intracellular | 3.6.3.6 | LOC725299 | -